One subsystem of Path2Models BMID000000141823, a genome-scale metabolic model of Uncinocarpus reesii (strain UAMH 1704): 12 reactions and 11 genes.
The model assigns no subsystems; reactions are grouped by the KEGG pathway of their KEGG reaction, so a group may be only a fragment of its pathway. Arrows are two-way because the pipeline did not curate directions.

1. O3-acetyl-L-serine:hydrogen-sulfide 2-amino-2-carboxyethyltransferase, EC 2.5.1.47, 2.5.1.49, 2.5.1.65, 4.2.99.8
   acetate + L-cysteine zwitterion <=> O-acetyl-L-serine zwitterion + hydrogen sulfide  (intracellular)
   Genes: UREG_01551 or UREG_03980

2. O4-succinyl-L-homoserine:hydrogen sulfide S-(3-amino-3-carboxypropyl)transferase, EC 2.5.1.-, 2.5.1.48, 4.2.99.9
   O-succinyl-L-homoserinate(1-) + hydrogen sulfide <=> homocysteine zwitterion + succinate(2-)  (intracellular)
   Genes: UREG_02299 or UREG_06985

3. hydrogen-sulfide:NADP+ oxidoreductase, EC 1.8.1.2, 1.8.2.2
   3 H2O + 3 NADP(+) + hydrogen sulfide <=> 3 H(+) + 3 NADPH + HSO(3)(-)  (intracellular)
   Genes: UREG_00347 or UREG_01259

4. adenosine 3',5'-bisphosphate,sulfite:oxidized-thioredoxin oxidoreductase (3'-phosphoadenosine-5'-phosphosulfate -forming), EC 1.8.4.8
   H(+) + thioredoxin disulfide + adenosine 3',5'-bisphosphate + HSO(3)(-) <=> thioredoxin + 3'-phosphoadenosine-5'-phosphosulfate  (intracellular)
   Genes: UREG_00499

5. ATP:adenylylsulfate 3'-phosphotransferase, EC 2.7.1.25
   H(+) + 3'-phosphoadenosine-5'-phosphosulfate + ADP <=> adenosine 5'-phosphosulfate + ATP  (intracellular)
   Genes: UREG_05930 or UREG_01249

6. ATP:sulfate adenylyltransferase, EC 2.7.7.4
   H(+) + ATP + sulfate <=> diphosphate(3-) + adenosine 5'-phosphosulfate  (intracellular)
   Genes: UREG_00498

7. 3'-Phospho-5'-adenylyl sulfate 3'-phosphohydrolase, EC 3.1.3.7
   H2O + 3'-phosphoadenosine-5'-phosphosulfate <=> adenosine 5'-phosphosulfate + phosphate  (intracellular)
   Genes: UREG_01249 or UREG_05930

8. ADP:sulfate adenylyltransferase, EC 2.7.7.5
   H(+) + sulfate + ADP <=> adenosine 5'-phosphosulfate + phosphate  (intracellular)
   Genes: UREG_00498

9. Adenylylsulfate sulfohydrolase, EC 3.6.2.1
   H2O + adenosine 5'-phosphosulfate <=> 2 H(+) + AMP + sulfate  (intracellular)
   Genes: UREG_00498

10. Sulfite:oxygen oxidoreductase, EC 1.8.3.1
   H2O + dioxygen + HSO(3)(-) <=> H(+) + hydrogen peroxide + sulfate  (intracellular)
   Genes: UREG_03981

11. Hydrogen-sulfide:ferredoxin oxidoreductase, EC 1.8.7.1
   8 H(+) + 3 reduced ferredoxin + HSO(3)(-) <=> 3 oxidized ferredoxin + 3 H2O + hydrogen sulfide  (intracellular)
   Genes: UREG_00347 or UREG_01259

12. hydrogen-sulfide:acceptor oxidoreductase, EC 1.8.99.1
   3 H2O + hydrogen sulfide + an oxidized electron acceptor <=> 6 H(+) + AH2 + HSO(3)(-)  (intracellular)
   Genes: UREG_00347 or UREG_01259

Subsystem: Sulfur metabolism